Organism: Grimontia marina. Proteins placed by automatic annotation (unreviewed entries).

Sub-pathway: KDO(2)-lipid A from CMP-3-deoxy-D-manno-octulosonate and lipid IV(A)
Step 3 of 4: Kdo2-lipid IVA acyltransferase (EC 2.3.1.241). Genes: htrB (GMA8713_03244, A0A128FEQ1)
  an alpha-Kdo-(2->4)-alpha-Kdo-(2->6)-lipid IVA + a fatty acyl-[ACP] = an alpha-Kdo-(2->4)-alpha-Kdo-(2->6)-(acyl)-lipid IVA + holo-[ACP] [RHEA:69396]
Step 4 of 4: acyl-Kdo2-lipid IVA acyltransferase (EC 2.3.1.243). Genes: msbB (GMA8713_01275, A0A128F1Q1)
  an alpha-Kdo-(2->4)-alpha-Kdo-(2->6)-(acyl)-lipid IVA + a fatty acyl-[ACP] = an alpha-Kdo-(2->4)-alpha-Kdo-(2->6)-lipid A + holo-[ACP] [RHEA:69400]

Not placed at a step:
Other members. Genes: acpP_3 (GMA8713_02150, A0A128F623)

Pathway: KDO(2)-lipid A biosynthesis (glycolipid biosynthesis) in Grimontia marina.
